Organism: Massilia aurea. Proteins placed by automatic annotation (unreviewed entries).

Member: phenylacetate--CoA ligase (EC 6.2.1.30). Genes: NM04_17095 (A0A422QHZ3), HD842_003759 (A0A7W9X321)
  2-phenylacetate + ATP + CoA = phenylacetyl-CoA + AMP + diphosphate [RHEA:20956]

Pathway: phenylacetate degradation (aromatic compound metabolism) in Massilia aurea.
